L-tryptophan biosynthesis in Arsukibacterium tuosuense

Class: Amino-acid biosynthesis. Proteins placed by automatic annotation (unreviewed entries).

Sub-pathway: L-tryptophan from chorismate
Step 1 of 5: anthranilate synthase (EC 4.1.3.27). Genes: SAMN06297280_0859 (A0A285IBD0)
  chorismate + L-glutamine = anthranilate + pyruvate + L-glutamate + H(+) [RHEA:21732]
Step 2 of 5: anthranilate phosphoribosyltransferase (EC 2.4.2.18). Genes: trpD (SAMN06297280_0861, A0A285IE97)
  N-(5-phospho-beta-D-ribosyl)anthranilate + diphosphate = 5-phospho-alpha-D-ribose 1-diphosphate + anthranilate [RHEA:11768]
Step 4 of 5: indole-3-glycerol-phosphate synthase (EC 4.1.1.48); phosphoribosylanthranilate isomerase (EC 5.3.1.24). Genes: trpF (SAMN06297280_0862, A0A285IBD4)
  1-(2-carboxyphenylamino)-1-deoxy-D-ribulose 5-phosphate + H(+) = (1S,2R)-1-C-(indol-3-yl)glycerol 3-phosphate + CO2 + H2O [RHEA:23476]
  N-(5-phospho-beta-D-ribosyl)anthranilate = 1-(2-carboxyphenylamino)-1-deoxy-D-ribulose 5-phosphate [RHEA:21540]
Step 5 of 5: tryptophan synthase (EC 4.2.1.20). Genes: trpB (SAMN06297280_0863, A0A285IBB1), trpA (SAMN06297280_0864, A0A285IBF8)
  (1S,2R)-1-C-(indol-3-yl)glycerol 3-phosphate + L-serine = D-glyceraldehyde 3-phosphate + L-tryptophan + H2O [RHEA:10532]
